Tetrahydrofolate interconversion in Streptomyces carminius

Class: One-carbon metabolism. Proteins placed by automatic annotation (unreviewed entries).

Member: glycine hydroxymethyltransferase (EC 2.1.2.1). Genes: glyA (CUT44_20930, A0A2M8LUV7), glyA (CUT44_19240, A0A2M8LVG5)
  (6R)-5,10-methylene-5,6,7,8-tetrahydrofolate + glycine + H2O = (6S)-5,6,7,8-tetrahydrofolate + L-serine [RHEA:15481]
Member: methylenetetrahydrofolate reductase (NADH) (EC 1.5.1.54); methylenetetrahydrofolate reductase [NAD(P)H] (EC 1.5.1.20). Genes: metF (CUT44_13355, A0A2M8LZD1), metF (CUT44_07540, A0A2M8M2W3)
  (6S)-5-methyl-5,6,7,8-tetrahydrofolate + NAD(+) = (6R)-5,10-methylene-5,6,7,8-tetrahydrofolate + NADH + H(+) [RHEA:19821]
Member: methylenetetrahydrofolate dehydrogenase (NADP(+)) (EC 1.5.1.5); methenyltetrahydrofolate cyclohydrolase (EC 3.5.4.9). Genes: folD (CUT44_26950, A0A2M8LS49)
  (6R)-5,10-methylene-5,6,7,8-tetrahydrofolate + NADP(+) = (6R)-5,10-methenyltetrahydrofolate + NADPH [RHEA:22812]
  (6R)-5,10-methenyltetrahydrofolate + H2O = (6R)-10-formyltetrahydrofolate + H(+) [RHEA:23700]
